A KEGG organism pathway
Organism: Candidatus Mycobacterium methanotrophicum (Prokaryotes > Bacteria > Actinomycetota > Mycobacterium)
Genes are placed on KEGG's reference pathway by orthology. The organism may not use every step.
Only part of this genome's gene assignments is listed here.

Genes
* prcA (M5I08_13230): proteasome alpha subunit [K03432; EC 3.4.25.1]
* prcB (M5I08_13225): proteasome beta subunit [K03433; EC 3.4.25.1]
* arc (M5I08_13205): proteasome-associated ATPase [K13527]

The pathway described above: Proteasome - Candidatus Mycobacterium methanotrophicum
KEGG pathway mmeh03050
Class: Genetic Information Processing > Folding, sorting and degradation
